One subsystem of Pfuscoglaucum (Penicillium-GEMs), a genome-scale metabolic model of Penicillium fuscoglaucum: 6 reactions and 3 genes.
The model file names no subsystems; reactions are grouped by the subsystem or pathway that their identifiers have in BiGG, VMH, KEGG or MetaCyc, so a group may be only a fragment of its pathway.

- isofucosterol -> Delta24-25-sitosterol in the CCO-CYTOSOL. no name ENZRXN-5782, encoded by PfusFM041S218-1g14047.
- Delta24-25-sitosterol + H+ + NADPH -> sitosterol + NADP+ in the CCO-CYTOSOL. no name ENZRXN-5783, encoded by PfusFM041S218-1g14047.
- 24-methylenecholesterol -> 24-methyldesmosterol in the CCO-CYTOSOL. no name ENZRXN-5781, encoded by PfusFM041S218-1g14047.
- NADPH + 24-methyldesmosterol + H+ -> NADP+ + campesterol in the CCO-CYTOSOL. no name ENZRXN1F-2560, encoded by PfusFM041S218-1g14047.
- 4alpha-methyl-5alpha-ergosta-8,24-dien-3beta-ol -> 24-methylenelophenol in the CCO-CYTOSOL. no name ENZRXN-5721, encoded by PfusFM041S051-2g08122.
- S-adenosyl-L-methionine + 24-methylenelophenol -> 24-ethylidenelophenol + S-adenosyl-L-homocysteine + H+ in the CCO-CYTOSOL. no name ENZRXN-5763, encoded by PfusFM041S010-1g02493.

Subsystem: plant sterol biosynthesis